Organism: Glacieibacterium arshaanense. Proteins placed by automatic annotation (unreviewed entries).

Sub-pathway: L-serine from 3-phospho-D-glycerate
Step 1 of 3: phosphoglycerate dehydrogenase (EC 1.1.1.95). Genes: EUV02_11780 (A0A4Y9ER41)
  (2R)-3-phosphoglycerate + NAD(+) = 3-phosphooxypyruvate + NADH + H(+) [RHEA:12641]
Step 2 of 3: phosphoserine transaminase (EC 2.6.1.52). Genes: EUV02_11785 (A0A4Y9EQ09)
  O-phospho-L-serine + 2-oxoglutarate = 3-phosphooxypyruvate + L-glutamate [RHEA:14329]
Step 3 of 3: phosphoserine phosphatase (EC 3.1.3.3). Genes: serB (EUV02_03630, A0A4Y9ER59)
  O-phospho-L-serine + H2O = L-serine + phosphate [RHEA:21208]
  O-phospho-D-serine + H2O = D-serine + phosphate [RHEA:24873]

Pathway: L-serine biosynthesis (amino-acid biosynthesis) in Glacieibacterium arshaanense.
